# RNA biosynthesis > transcriptional regulation > NF-Y transcription factor complex

Organism: Cenchrus purpureus
Source: MapMan bin assignment (PLAZA 5.0)

RNA biosynthesis > transcriptional regulation > NF-Y transcription factor complex > component NF-YA (24):
- GWHGAORA034600
- GWHGAORA040682
- GWHGAORA025502
- GWHGAORA064387
- GWHGAORA046712
- GWHGAORA025454
- GWHGAORA014576
- GWHGAORA049522
- GWHGAORA026425
- GWHGAORA060974
- GWHGAORA034583
- GWHGAORA027886
- GWHGAORA018995
- GWHGAORA065157
- GWHGAORA054735
- GWHGAORA051622
- GWHGAORA054721
- GWHGAORA034698
- GWHGAORA010092
- GWHGAORA010101
- GWHGAORA056309
- GWHGAORA019289
- GWHGAORA064030
- GWHGAORA014644

RNA biosynthesis > transcriptional regulation > NF-Y transcription factor complex > component NF-YB (27):
- GWHGAORA056708
- GWHGAORA060544
- GWHGAORA030293
- GWHGAORA027901
- GWHGAORA016542
- GWHGAORA003954
- GWHGAORA064038
- GWHGAORA003256
- GWHGAORA035976
- GWHGAORA045358
- GWHGAORA012948
- GWHGAORA038206
- GWHGAORA049514
- GWHGAORA025103
- GWHGAORA025104
- GWHGAORA060576
- GWHGAORA056324
- GWHGAORA046117
- GWHGAORA038892
- GWHGAORA031062
- GWHGAORA060575
- GWHGAORA056705
- GWHGAORA016541
- GWHGAORA030292
- GWHGAORA056707
- GWHGAORA031045
- GWHGAORA012896

RNA biosynthesis > transcriptional regulation > NF-Y transcription factor complex > component NF-YC (18):
- GWHGAORA007740
- GWHGAORA011835
- GWHGAORA012724
- GWHGAORA012808
- GWHGAORA015493
- GWHGAORA020760
- GWHGAORA026951
- GWHGAORA029157
- GWHGAORA029170
- GWHGAORA036068
- GWHGAORA036115
- GWHGAORA036824
- GWHGAORA048042
- GWHGAORA055312
- GWHGAORA057293
- GWHGAORA058467
- GWHGAORA063664
- GWHGAORA063692

Identifier: 15.5.49
Parent bin: RNA biosynthesis > transcriptional regulation
Child terms with annotated genes: RNA biosynthesis > transcriptional regulation > NF-Y transcription factor complex > component NF-YA (24); RNA biosynthesis > transcriptional regulation > NF-Y transcription factor complex > component NF-YB (27); RNA biosynthesis > transcriptional regulation > NF-Y transcription factor complex > component NF-YC (18)
